Organism: Homo sapiens
Evidence: text mining, prediction, high-throughput screens or automatic expansion of pathway diagrams; not curated as such by hand

Text-mined or predicted regulation:
- ROCK2 (Rho-associated protein kinase 2) acts on [this gene product] [Sparser; PMID 29420299]
- STAT1 (Signal transducer and activator of transcription 1-alpha/beta) regulates transcription of [this gene product] [PAZAR, DoRothEA confidence D; PMID 17558387]
- Transcription factors without a cited paper, each regulates transcription of [this gene product]: CEBPA, CTCF, E2F1, E2F4, EGR1, ETS1, FOXA1, GATA2, SOX2, SPI1, TFAP2C, VDR [PAZAR, DoRothEA confidence D]; ELF5, HHEX, IRF3 [ReMap, DoRothEA confidence D]; FOS [ENCODE-proximal, PAZAR, DoRothEA confidence D]; NFYA, NFYB [ENCODE-proximal]
- Phosphorylation at Ser422 by ROCK2 [Sparser; PMID 29420299]

Target: ARHGAP19
Identifier: Q14CB8
Protein name: Rho GTPase-activating protein 19